MapMan bin: Protein translocation > nucleus > nucleocytoplasmic transport > nuclear pore complex (NPC) > outer ring > scaffold nucleoporin (NUP160)
Species: Cenchrus purpureus
Database: MapMan bin assignment (PLAZA 5.0)
Identifier: 23.5.1.1.1.1
Parent bin: Protein translocation > nucleus > nucleocytoplasmic transport > nuclear pore complex (NPC) > outer ring

Genes assigned to this bin (2):
- GWHGAORA015293
- GWHGAORA058308
